Urea cycle in Brachyspira aalborgi PC5587 p
Subsystem of AGORA2 Brachyspira aalborgi PC5587 p, a genome-scale metabolic model of Brachyspira aalborgi PC5587 p, version 2.01. It holds 5 reactions and 5 genes.

reaction | equation | compartment | EC | gene rule | PMID
ACGS: N-acetylglutamate synthase | Acetyl-CoA + L-glutamate -> N-acetyl-L-glutamate(2-) + CoA + H+ | cytosol | 2.3.1.1 | Brachyspira_aalborgi_PC5587_p__.RAST.CDS.1379 or Brachyspira_aalborgi_PC5587_p__.RAST.CDS.2298 | -
AGPR: N-acetyl-g-glutamyl-phosphate reductase | 2-acetamido-5-oxopentanoate + NADP+ + phosphate <-> N-acetyl-L-gamma-glutamyl phosphate(3-) + H+ + NADPH | cytosol | 1.2.1.38 | Brachyspira_aalborgi_PC5587_p__.RAST.CDS.2299 | -
ARGN: Arginase | L-arginine + H2O -> Ornithine + Urea | cytosol | 3.5.3.1 | Brachyspira_aalborgi_PC5587_p__.RAST.CDS.775 | -
OCBT: ornithine carbamoyltransferase | Carbamoyl phosphate + Ornithine <-> L-citrulline + H+ + phosphate | cytosol | 2.1.3.3 | Brachyspira_aalborgi_PC5587_p__.RAST.CDS.2092 | -
G5SADs: L-Glutamate 5-Semialdehyde Dehydratase (Spontaneous) | L-Glutamate 5-semialdehyde -> 1-Pyrroline-5-carboxylate + H2O + H+ | cytosol | - | - | -